Organism: Homo sapiens

Components:
- SEC24D (Protein transport protein Sec24D, UniProt O94855)
- SEC24C (Protein transport protein Sec24C, UniProt P53992)
- SEC23A (Protein transport protein Sec23A, UniProt Q15436)
- SEC23B (Protein transport protein Sec23B, UniProt Q15437)

hu.MAP: huMAP3_00707.1
Evidence: machine learning method evidence used in automatic assertion (ECO:0008004)

Complex: Predicted complex SEC23A-SEC23B-SEC24C-SEC24D
Complex Portal accession: CPX-13811